Protein processing in endoplasmic reticulum - Sulfurospirillum deleyianum
KEGG pathway sdl04141
Organism: Sulfurospirillum deleyianum (Prokaryotes > Bacteria > Campylobacterota > Sulfurospirillum)
Projected from a reference pathway through KEGG orthologs, so not all of it need apply to this organism.
Class: Genetic Information Processing > Folding, sorting and degradation

The endoplasmic reticulum (ER) is a subcellular organelle where proteins are folded with the help of lumenal chaperones. Newly synthesized peptides enter the ER via the sec61 pore and are glycosylated. Correctly folded proteins are packaged into transport vesicles that shuttle them to the Golgi complex. Misfolded proteins are retained within the ER lumen in complex with molecular chaperones. Proteins that are terminally misfolded bind to BiP and are directed toward degradation through the proteasome in a process called ER-associated degradation (ERAD). Accumulation of misfolded proteins in the ER causes ER stress and activates a signaling pathway called the unfolded protein response (UPR). In certain severe situations, however, the protective mechanisms activated by the UPR are not sufficient to restore normal ER function and cells die by apoptosis.

Genes
* Sdel_0391: heat shock protein Hsp20 [K13993]
* Sdel_1407: Heat shock protein Hsp90-like protein [K04079]

Compounds on the reference map, across all species
Calcium cation; (Glc)3 (GlcNAc)2 (Man)9 (Asn)1; (Glc)1 (GlcNAc)2 (Man)9 (Asn)1; (GlcNAc)2 (Man)9 (Asn)1; (GlcNAc)2 (Man)5 (Asn)1; (GlcNAc)2 (Man)8 (Asn)1

Related pathways
* Protein export
